Siroheme biosynthesis in Faecalicatena contorta

Class: Porphyrin-containing compound metabolism. Proteins placed by automatic annotation (unreviewed entries).

Sub-pathway: sirohydrochlorin from precorrin-2
Step 1 of 1: precorrin-2 dehydrogenase (EC 1.3.1.76). Genes: SAMN05216529_101345 (A0A316A3S7)
  precorrin-2 + NAD(+) = sirohydrochlorin + NADH + 2 H(+) [RHEA:15613]
